Isomerases: intramolecular transferases (EC 5.4) in the metabolic network rhea_YERPE of Yersinia pestis

- (2R)-2-phosphoglycerate <=> (2R)-3-phosphoglycerate [generic compartment 1]. Genes: YPO1133 or YPO0455 or YPO0064. EC 5.4.2.11, 5.4.2.12
- phosphopentomutase: 2-deoxy-alpha-D-ribose 1-phosphate <=> 2-deoxy-D-ribose 5-phosphate [generic compartment 1]. Genes: YPO0439. EC 5.4.2.7
- chorismate mutase: chorismate <=> prephenate [generic compartment 1]. Genes: YPO1353. EC 5.4.99.5
- tRNA pseudouridine(38-40) synthase: uridine(38/39/40) in tRNA <=> pseudouridine(38/39/40) in tRNA [generic compartment 1]. Genes: YPO2766. EC 5.4.99.12
- 16S rRNA pseudouridine(516) synthase: uridine(516) in 16S rRNA <=> pseudouridine(516) in 16S rRNA [generic compartment 1]. Genes: YPO1266. EC 5.4.99.19
- 23S rRNA pseudouridine(2457) synthase: uridine(2457) in 23S rRNA <=> pseudouridine(2457) in 23S rRNA [generic compartment 1]. Genes: YPO1640. EC 5.4.99.20
- 23S rRNA pseudouridine(2605) synthase: uridine(2605) in 23S rRNA <=> pseudouridine(2605) in 23S rRNA [generic compartment 1]. Genes: YPO2213. EC 5.4.99.22
- 23S rRNA pseudouridine(1911/1915/1917) synthase: uridine(1911/1915/1917) in 23S rRNA <=> pseudouridine(1911/1915/1917) in 23S rRNA [generic compartment 1]. Genes: YPO3277. EC 5.4.99.23
- 23S rRNA pseudouridine(955/2504/2580) synthase: uridine(955/2504/2580) in 23S rRNA <=> pseudouridine(955/2504/2580) in 23S rRNA [generic compartment 1]. Genes: YPO1591. EC 5.4.99.24
- tRNA pseudouridine(55) synthase: uridine(55) in tRNA <=> pseudouridine(55) in tRNA [generic compartment 1]. Genes: YPO3494. EC 5.4.99.25
- tRNA pseudouridine(65) synthase: uridine(65) in tRNA <=> pseudouridine(65) in tRNA [generic compartment 1]. Genes: YPO1038. EC 5.4.99.26
- tRNA pseudouridine(13) synthase: uridine(13) in tRNA <=> pseudouridine(13) in tRNA [generic compartment 1]. Genes: YPO3359. EC 5.4.99.27
- tRNA pseudouridine(32) synthase: uridine(32) in tRNA <=> pseudouridine(32) in tRNA [generic compartment 1]. Genes: YPO0497. EC 5.4.99.28
- 23S rRNA pseudouridine(746) synthase: uridine(746) in 23S rRNA <=> pseudouridine(746) in 23S rRNA [generic compartment 1]. Genes: YPO0497. EC 5.4.99.29
- phosphopentomutase: alpha-D-ribose 1-phosphate + 2 H(+) <=> alpha-D-ribofuranose 5-phosphate [generic compartment 1]. Genes: YPO0439. EC 5.4.2.7
- D-ribose pyranase: beta-D-ribopyranose <=> beta-D-ribofuranose [generic compartment 1]. Genes: YPO0007. EC 5.4.99.62
- phosphoglucosamine mutase: alpha-D-glucosamine 6-phosphate <=> alpha-D-glucosamine 1-phosphate [generic compartment 1]. Genes: YPO3500. EC 5.4.2.10
- glutamate-1-semialdehyde 2,1-aminomutase: (S)-4-amino-5-oxopentanoate <=> 5-aminolevulinate [generic compartment 1]. Genes: YPO3389. EC 5.4.3.8
